Solute transport > carrier-mediated transport > MFS superfamily > SP family > hexose transporter (VGT)
Marchantia polymorpha, MapMan bin assignment (MapMan store resource 538)

Identifier: 24.2.2.1.2
Parent bin: Solute transport > carrier-mediated transport > MFS superfamily > SP family

Genes assigned to this bin (1):
- mapoly0093s0083
